Fatty acid biosynthesis - Alpha proteobacterium HIMB5
KEGG pathway apm00061
Organism: Alpha proteobacterium HIMB5 (Prokaryotes > Bacteria > Alphaproteobacteria > unclassified Pelagibacteraceae)
Projected from a reference pathway through KEGG orthologs, so not all of it need apply to this organism.
Class: Metabolism > Lipid metabolism

## Fatty acid biosynthesis, elongation (module M00083, complete in this genome)
Step 1: Acetyl-[acyl-carrier protein] + Malonyl-[acyl-carrier protein] => Acetoacetyl-[acp]. Acetyl-[acyl-carrier protein] + Malonyl-[acyl-carrier protein] <=> Acetoacetyl-[acp] + CO2 + Acyl-carrier protein (R04355, EC 2.3.1.41). Catalysed by 3-oxoacyl-[acyl-carrier-protein] synthase I: HIMB5_00013210.
Step 2: Acetoacetyl-[acp] <=> (3R)-3-Hydroxybutanoyl-[acyl-carrier protein]. (3R)-3-Hydroxybutanoyl-[acyl-carrier protein] + NADP+ <=> Acetoacetyl-[acp] + NADPH + H+ (R04533, EC 1.1.1.100). Catalysed by 3-oxoacyl-[acyl-carrier protein] reductase: HIMB5_00002900.
Step 3: (3R)-3-Hydroxybutanoyl-[acyl-carrier protein] <=> But-2-enoyl-[acyl-carrier protein]. (3R)-3-Hydroxybutanoyl-[acyl-carrier protein] <=> But-2-enoyl-[acyl-carrier protein] + H2O (R04428, EC 4.2.1.59). Catalysed by 3-hydroxyacyl-[acyl-carrier protein] dehydratase / trans-2-decenoyl-[acyl-carrier protein] isomerase: HIMB5_00013200; 3-hydroxyacyl-[acyl-carrier-protein] dehydratase: HIMB5_00005720.
Step 4: But-2-enoyl-[acyl-carrier protein] <=> Butyryl-[acp]. Butyryl-[acp] + NAD+ <=> But-2-enoyl-[acyl-carrier protein] + NADH + H+ (R04429, EC 1.3.1.9). Catalysed by enoyl-[acyl-carrier protein] reductase I: HIMB5_00013220. Alternatively: Butyryl-[acp] + NADP+ <=> But-2-enoyl-[acyl-carrier protein] + NADPH + H+ (R04430, EC 1.3.1.10). Catalysed by enoyl-[acyl-carrier protein] reductase I: HIMB5_00013220.
Step 5: Butyryl-[acp] + Malonyl-[acyl-carrier protein] => 3-Oxohexanoyl-[acp]. Butyryl-[acp] + Malonyl-[acyl-carrier protein] <=> 3-Oxohexanoyl-[acp] + CO2 + Acyl-carrier protein (R04952, EC 2.3.1.41). Catalysed by 3-oxoacyl-[acyl-carrier-protein] synthase I: HIMB5_00013210.
Step 6: 3-Oxohexanoyl-[acp] <=> (3R)-3-Hydroxyhexanoyl-[acyl-carrier protein]. (3R)-3-Hydroxyhexanoyl-[acyl-carrier protein] + NADP+ <=> 3-Oxohexanoyl-[acp] + NADPH + H+ (R04953, EC 1.1.1.100). Catalysed by 3-oxoacyl-[acyl-carrier protein] reductase: HIMB5_00002900.
Step 7: (3R)-3-Hydroxyhexanoyl-[acyl-carrier protein] <=> trans-Hex-2-enoyl-[acp]. (3R)-3-Hydroxyhexanoyl-[acyl-carrier protein] <=> trans-Hex-2-enoyl-[acp] + H2O (R04954, EC 4.2.1.59). Catalysed by 3-hydroxyacyl-[acyl-carrier protein] dehydratase / trans-2-decenoyl-[acyl-carrier protein] isomerase: HIMB5_00013200; 3-hydroxyacyl-[acyl-carrier-protein] dehydratase: HIMB5_00005720.
Step 8: trans-Hex-2-enoyl-[acp] <=> Hexanoyl-[acp]. Hexanoyl-[acp] + NAD+ <=> trans-Hex-2-enoyl-[acp] + NADH + H+ (R04955, EC 1.3.1.9). Catalysed by enoyl-[acyl-carrier protein] reductase I: HIMB5_00013220. Alternatively: Hexanoyl-[acp] + NADP+ <=> trans-Hex-2-enoyl-[acp] + NADPH + H+ (R04956, EC 1.3.1.10). Catalysed by enoyl-[acyl-carrier protein] reductase I: HIMB5_00013220.
Step 9: Hexanoyl-[acp] + Malonyl-[acyl-carrier protein] => 3-Oxooctanoyl-[acp]. Hexanoyl-[acp] + Malonyl-[acyl-carrier protein] <=> 3-Oxooctanoyl-[acp] + CO2 + Acyl-carrier protein (R04957, EC 2.3.1.41). Catalysed by 3-oxoacyl-[acyl-carrier-protein] synthase I: HIMB5_00013210.
Step 10: 3-Oxooctanoyl-[acp] <=> (3R)-3-Hydroxyoctanoyl-[acyl-carrier protein]. (3R)-3-Hydroxyoctanoyl-[acyl-carrier protein] + NADP+ <=> 3-Oxooctanoyl-[acp] + NADPH + H+ (R04536, EC 1.1.1.100). Catalysed by 3-oxoacyl-[acyl-carrier protein] reductase: HIMB5_00002900.
Step 11: (3R)-3-Hydroxyoctanoyl-[acyl-carrier protein] <=> trans-Oct-2-enoyl-[acp]. (3R)-3-Hydroxyoctanoyl-[acyl-carrier protein] <=> trans-Oct-2-enoyl-[acp] + H2O (R04537, EC 4.2.1.59). Catalysed by 3-hydroxyacyl-[acyl-carrier protein] dehydratase / trans-2-decenoyl-[acyl-carrier protein] isomerase: HIMB5_00013200; 3-hydroxyacyl-[acyl-carrier-protein] dehydratase: HIMB5_00005720.
Step 12: trans-Oct-2-enoyl-[acp] <=> Octanoyl-[acp]. Octanoyl-[acp] + NAD+ <=> trans-Oct-2-enoyl-[acp] + NADH + H+ (R04958, EC 1.3.1.9). Catalysed by enoyl-[acyl-carrier protein] reductase I: HIMB5_00013220. Alternatively: Octanoyl-[acp] + NADP+ <=> trans-Oct-2-enoyl-[acp] + NADPH + H+ (R04959, EC 1.3.1.10). Catalysed by enoyl-[acyl-carrier protein] reductase I: HIMB5_00013220.
Step 13: Octanoyl-[acp] + Malonyl-[acyl-carrier protein] => 3-Oxodecanoyl-[acp]. Octanoyl-[acp] + Malonyl-[acyl-carrier protein] <=> 3-Oxodecanoyl-[acp] + CO2 + Acyl-carrier protein (R04960, EC 2.3.1.41). Catalysed by 3-oxoacyl-[acyl-carrier-protein] synthase I: HIMB5_00013210.
Step 14: 3-Oxodecanoyl-[acp] <=> (3R)-3-Hydroxydecanoyl-[acyl-carrier protein]. (3R)-3-Hydroxydecanoyl-[acyl-carrier protein] + NADP+ <=> 3-Oxodecanoyl-[acp] + NADPH (R04534, EC 1.1.1.100). Catalysed by 3-oxoacyl-[acyl-carrier protein] reductase: HIMB5_00002900.
Step 15: (3R)-3-Hydroxydecanoyl-[acyl-carrier protein] <=> trans-Dec-2-enoyl-[acp]. (3R)-3-Hydroxydecanoyl-[acyl-carrier protein] <=> trans-Dec-2-enoyl-[acp] + H2O (R04535, EC 4.2.1.59). Catalysed by 3-hydroxyacyl-[acyl-carrier protein] dehydratase / trans-2-decenoyl-[acyl-carrier protein] isomerase: HIMB5_00013200; 3-hydroxyacyl-[acyl-carrier-protein] dehydratase: HIMB5_00005720.
Step 16: trans-Dec-2-enoyl-[acp] <=> Decanoyl-[acp]. Decanoyl-[acp] + NAD+ <=> trans-Dec-2-enoyl-[acp] + NADH + H+ (R04961, EC 1.3.1.9). Catalysed by enoyl-[acyl-carrier protein] reductase I: HIMB5_00013220. Alternatively: Decanoyl-[acp] + NADP+ <=> trans-Dec-2-enoyl-[acp] + NADPH + H+ (R04962, EC 1.3.1.10). Catalysed by enoyl-[acyl-carrier protein] reductase I: HIMB5_00013220.
Step 17: Decanoyl-[acp] + Malonyl-[acyl-carrier protein] => 3-Oxododecanoyl-[acp]. Decanoyl-[acp] + Malonyl-[acyl-carrier protein] <=> 3-Oxododecanoyl-[acp] + CO2 + Acyl-carrier protein (R04963, EC 2.3.1.41). Catalysed by 3-oxoacyl-[acyl-carrier-protein] synthase I: HIMB5_00013210.
Step 18: 3-Oxododecanoyl-[acp] <=> (3R)-3-Hydroxydodecanoyl-[acyl-carrier protein]. (3R)-3-Hydroxydodecanoyl-[acyl-carrier protein] + NADP+ <=> 3-Oxododecanoyl-[acp] + NADPH + H+ (R04964, EC 1.1.1.100). Catalysed by 3-oxoacyl-[acyl-carrier protein] reductase: HIMB5_00002900.
Step 19: (3R)-3-Hydroxydodecanoyl-[acyl-carrier protein] <=> trans-Dodec-2-enoyl-[acp]. (3R)-3-Hydroxydodecanoyl-[acyl-carrier protein] <=> trans-Dodec-2-enoyl-[acp] + H2O (R04965, EC 4.2.1.59). Catalysed by 3-hydroxyacyl-[acyl-carrier protein] dehydratase / trans-2-decenoyl-[acyl-carrier protein] isomerase: HIMB5_00013200; 3-hydroxyacyl-[acyl-carrier-protein] dehydratase: HIMB5_00005720.
Step 20: trans-Dodec-2-enoyl-[acp] <=> Dodecanoyl-[acyl-carrier protein]. Dodecanoyl-[acyl-carrier protein] + NAD+ <=> trans-Dodec-2-enoyl-[acp] + NADH + H+ (R04724, EC 1.3.1.9). Catalysed by enoyl-[acyl-carrier protein] reductase I: HIMB5_00013220. Alternatively: Dodecanoyl-[acyl-carrier protein] + NADP+ <=> trans-Dodec-2-enoyl-[acp] + NADPH + H+ (R04725, EC 1.3.1.10). Catalysed by enoyl-[acyl-carrier protein] reductase I: HIMB5_00013220.
Step 21: Dodecanoyl-[acyl-carrier protein] + Malonyl-[acyl-carrier protein] => 3-Oxotetradecanoyl-[acp]. Dodecanoyl-[acyl-carrier protein] + Malonyl-[acyl-carrier protein] <=> 3-Oxotetradecanoyl-[acp] + CO2 + Acyl-carrier protein (R04726, EC 2.3.1.41). Catalysed by 3-oxoacyl-[acyl-carrier-protein] synthase I: HIMB5_00013210.
Step 22: 3-Oxotetradecanoyl-[acp] <=> (3R)-3-Hydroxytetradecanoyl-[acyl-carrier protein]. (3R)-3-Hydroxytetradecanoyl-[acyl-carrier protein] + NADP+ <=> 3-Oxotetradecanoyl-[acp] + NADPH + H+ (R04566, EC 1.1.1.100). Catalysed by 3-oxoacyl-[acyl-carrier protein] reductase: HIMB5_00002900.
Step 23: (3R)-3-Hydroxytetradecanoyl-[acyl-carrier protein] <=> trans-Tetradec-2-enoyl-[acp]. (3R)-3-Hydroxytetradecanoyl-[acyl-carrier protein] <=> trans-Tetradec-2-enoyl-[acp] + H2O (R04568, EC 4.2.1.59). Catalysed by 3-hydroxyacyl-[acyl-carrier protein] dehydratase / trans-2-decenoyl-[acyl-carrier protein] isomerase: HIMB5_00013200; 3-hydroxyacyl-[acyl-carrier-protein] dehydratase: HIMB5_00005720.
Step 24: trans-Tetradec-2-enoyl-[acp] <=> Tetradecanoyl-[acp]. Tetradecanoyl-[acp] + NAD+ <=> trans-Tetradec-2-enoyl-[acp] + NADH + H+ (R04966, EC 1.3.1.9). Catalysed by enoyl-[acyl-carrier protein] reductase I: HIMB5_00013220. Alternatively: Tetradecanoyl-[acp] + NADP+ <=> trans-Tetradec-2-enoyl-[acp] + NADPH + H+ (R04967, EC 1.3.1.10). Catalysed by enoyl-[acyl-carrier protein] reductase I: HIMB5_00013220.
Step 25: Tetradecanoyl-[acp] + Malonyl-[acyl-carrier protein] => 3-Oxohexadecanoyl-[acp]. Tetradecanoyl-[acp] + Malonyl-[acyl-carrier protein] <=> 3-Oxohexadecanoyl-[acp] + CO2 + Acyl-carrier protein (R04968, EC 2.3.1.41). Catalysed by 3-oxoacyl-[acyl-carrier-protein] synthase I: HIMB5_00013210.
Step 26: 3-Oxohexadecanoyl-[acp] <=> (3R)-3-Hydroxypalmitoyl-[acyl-carrier protein]. (3R)-3-Hydroxypalmitoyl-[acyl-carrier protein] + NADP+ <=> 3-Oxohexadecanoyl-[acp] + NADPH + H+ (R04543, EC 1.1.1.100). Catalysed by 3-oxoacyl-[acyl-carrier protein] reductase: HIMB5_00002900.
Step 27: (3R)-3-Hydroxypalmitoyl-[acyl-carrier protein] <=> trans-Hexadec-2-enoyl-[acp]. (3R)-3-Hydroxypalmitoyl-[acyl-carrier protein] <=> trans-Hexadec-2-enoyl-[acp] + H2O (R04544, EC 4.2.1.59). Catalysed by 3-hydroxyacyl-[acyl-carrier protein] dehydratase / trans-2-decenoyl-[acyl-carrier protein] isomerase: HIMB5_00013200; 3-hydroxyacyl-[acyl-carrier-protein] dehydratase: HIMB5_00005720.
Step 28: trans-Hexadec-2-enoyl-[acp] <=> Hexadecanoyl-[acp]. Hexadecanoyl-[acp] + NAD+ <=> trans-Hexadec-2-enoyl-[acp] + NADH + H+ (R04969, EC 1.3.1.9). Catalysed by enoyl-[acyl-carrier protein] reductase I: HIMB5_00013220. Alternatively: Hexadecanoyl-[acp] + NADP+ <=> trans-Hexadec-2-enoyl-[acp] + NADPH + H+ (R04970, EC 1.3.1.10). Catalysed by enoyl-[acyl-carrier protein] reductase I: HIMB5_00013220.

## Fatty acid biosynthesis, initiation (module M00082, partly present)
Step 1: Acetyl-CoA <=> Malonyl-CoA. ATP + Acetyl-CoA + HCO3- <=> ADP + Orthophosphate + Malonyl-CoA (R00742, EC 6.4.1.2). Catalysed by acetyl-CoA carboxylase, biotin carboxylase subunit: HIMB5_00003090; acetyl-CoA carboxylase carboxyl transferase subunit alpha: HIMB5_00011500; acetyl-CoA carboxylase carboxyl transferase subunit beta: HIMB5_00011740; acetyl-CoA carboxylase biotin carboxyl carrier protein: HIMB5_00003100.
Step 2: Malonyl-CoA => Malonyl-[acyl-carrier protein]. Malonyl-CoA + Acyl-carrier protein <=> CoA + Malonyl-[acyl-carrier protein] (R01626, EC 2.3.1.39). Catalysed by [acyl-carrier-protein] S-malonyltransferase: HIMB5_00002890.
Step 3: From the substrate of step 1: Acetyl-CoA => Acetyl-[acyl-carrier protein]. Reaction R01624. No gene is listed for this step.
Step 4: Acetyl-[acyl-carrier protein] + Malonyl-[acyl-carrier protein] => Acetoacetyl-[acp]. Reaction R04355 (HIMB5_00013210), as in step 1 of module M00083.

## Further reactions
* Hexadecanoic acid => Palmitoyl-CoA. ATP + Hexadecanoic acid + CoA <=> AMP + Palmitoyl-CoA + Diphosphate (R01280, EC 6.2.1.3). Catalysed by long-chain-fatty-acid---CoA ligase: HIMB5_00012930.
* Acyl-[acyl-carrier protein] + Malonyl-[acyl-carrier protein] => 3-Oxoacyl-[acyl-carrier protein]. Acyl-[acyl-carrier protein] + Malonyl-[acyl-carrier protein] <=> 3-Oxoacyl-[acyl-carrier protein] + CO2 + Acyl-carrier protein (R02768, EC 2.3.1.41). Catalysed by 3-oxoacyl-[acyl-carrier-protein] synthase I: HIMB5_00013210.
* 3-Oxoacyl-[acyl-carrier protein] <=> (3R)-3-Hydroxyacyl-[acyl-carrier protein]. (3R)-3-Hydroxyacyl-[acyl-carrier protein] + NADP+ <=> 3-Oxoacyl-[acyl-carrier protein] + NADPH + H+ (R02767, EC 1.1.1.100). Catalysed by 3-oxoacyl-[acyl-carrier protein] reductase: HIMB5_00002900.
* (3R)-3-Hydroxyacyl-[acyl-carrier protein] <=> trans-2,3-Dehydroacyl-[acyl-carrier protein]. (3R)-3-Hydroxyacyl-[acyl-carrier protein] <=> trans-2,3-Dehydroacyl-[acyl-carrier protein] + H2O (R10208, EC 4.2.1.59). Catalysed by 3-hydroxyacyl-[acyl-carrier protein] dehydratase / trans-2-decenoyl-[acyl-carrier protein] isomerase: HIMB5_00013200; 3-hydroxyacyl-[acyl-carrier-protein] dehydratase: HIMB5_00005720.
* trans-2,3-Dehydroacyl-[acyl-carrier protein] <=> Acyl-[acyl-carrier protein]. Acyl-[acyl-carrier protein] + NAD+ <=> trans-2,3-Dehydroacyl-[acyl-carrier protein] + NADH + H+ (R01403, EC 1.3.1.9). Catalysed by enoyl-[acyl-carrier protein] reductase I: HIMB5_00013220.
* trans-2,3-Dehydroacyl-[acyl-carrier protein] <=> Acyl-[acyl-carrier protein]. Acyl-[acyl-carrier protein] + NADP+ <=> trans-2,3-Dehydroacyl-[acyl-carrier protein] + NADPH + H+ (R01404, EC 1.3.1.10). Catalysed by enoyl-[acyl-carrier protein] reductase I: HIMB5_00013220.
* Hexadecanoyl-[acp] + Malonyl-[acyl-carrier protein] => 3-Oxostearoyl-[acp]. Hexadecanoyl-[acp] + Malonyl-[acyl-carrier protein] <=> 3-Oxostearoyl-[acp] + Acyl-carrier protein + CO2 (R07762, EC 2.3.1.41). Catalysed by 3-oxoacyl-[acyl-carrier-protein] synthase I: HIMB5_00013210.
* 3-Oxostearoyl-[acp] <=> (3R)-3-Hydroxyoctadecanoyl-[acyl-carrier protein]. 3-Oxostearoyl-[acp] + NADPH + H+ <=> (3R)-3-Hydroxyoctadecanoyl-[acyl-carrier protein] + NADP+ (R07763, EC 1.1.1.100). Catalysed by 3-oxoacyl-[acyl-carrier protein] reductase: HIMB5_00002900.
* (3R)-3-Hydroxyoctadecanoyl-[acyl-carrier protein] <=> (2E)-Octadecenoyl-[acp]. (3R)-3-Hydroxyoctadecanoyl-[acyl-carrier protein] <=> (2E)-Octadecenoyl-[acp] + H2O (R07764, EC 2.3.1.-, 4.2.1.-). Catalysed by 3-hydroxyacyl-[acyl-carrier-protein] dehydratase: HIMB5_00005720.
* (2E)-Octadecenoyl-[acp] <=> Octadecanoyl-[acyl-carrier protein]. (2E)-Octadecenoyl-[acp] + NADH + H+ <=> Octadecanoyl-[acyl-carrier protein] + NAD+ (R07765, EC 1.3.1.9). Catalysed by enoyl-[acyl-carrier protein] reductase I: HIMB5_00013220.
* trans-Dec-2-enoyl-[acp] <=> cis-Dec-3-enoyl-[acp] (R07639, EC 5.3.3.14). Catalysed by 3-hydroxyacyl-[acyl-carrier protein] dehydratase / trans-2-decenoyl-[acyl-carrier protein] isomerase: HIMB5_00013200.
* Long-chain fatty acid => Long-chain acyl-CoA. ATP + Long-chain fatty acid + CoA <=> AMP + Diphosphate + Long-chain acyl-CoA (R00390, EC 6.2.1.3). Catalysed by long-chain-fatty-acid---CoA ligase: HIMB5_00012930.

## Compounds on the reference map, across all species
Acetyl-CoA; Malonyl-CoA; Palmitoyl-CoA; Acyl-[acyl-carrier protein]; Acyl-carrier protein; Hexadecanoic acid; Malonate; Long-chain fatty acid; 3-Oxoacyl-[acyl-carrier protein]; trans-2,3-Dehydroacyl-[acyl-carrier protein]; (9Z)-Octadecenoic acid; Oleoyl-[acyl-carrier protein]; Malonyl-[acyl-carrier protein]; (3R)-3-Hydroxyacyl-[acyl-carrier protein]; Octadecanoic acid; Decanoic acid; Dodecanoic acid; Long-chain acyl-CoA; Acetyl-[acyl-carrier protein]; Octadecanoyl-[acyl-carrier protein]; cis-Dec-3-enoyl-[acp]; But-2-enoyl-[acyl-carrier protein]; (3R)-3-Hydroxybutanoyl-[acyl-carrier protein]; (3R)-3-Hydroxydecanoyl-[acyl-carrier protein]; (3R)-3-Hydroxyoctanoyl-[acyl-carrier protein]; (3R)-3-Hydroxypalmitoyl-[acyl-carrier protein]; (3R)-3-Hydroxytetradecanoyl-[acyl-carrier protein]; Dodecanoyl-[acyl-carrier protein]; Acetoacetyl-[acp]; Butyryl-[acp]; 3-Oxohexanoyl-[acp]; (3R)-3-Hydroxyhexanoyl-[acyl-carrier protein]; trans-Hex-2-enoyl-[acp]; Hexanoyl-[acp]; 3-Oxooctanoyl-[acp]; trans-Oct-2-enoyl-[acp]; Octanoyl-[acp]; 3-Oxodecanoyl-[acp]; trans-Dec-2-enoyl-[acp]; Decanoyl-[acp]; 3-Oxododecanoyl-[acp]; (3R)-3-Hydroxydodecanoyl-[acyl-carrier protein]; trans-Dodec-2-enoyl-[acp]; 3-Oxotetradecanoyl-[acp]; trans-Tetradec-2-enoyl-[acp]; Tetradecanoyl-[acp]; 3-Oxohexadecanoyl-[acp]; trans-Hexadec-2-enoyl-[acp]; Hexadecanoyl-[acp]; Octanoic acid; Tetradecanoic acid; (9Z)-Hexadecenoic acid; 3-Oxostearoyl-[acp]; (3R)-3-Hydroxyoctadecanoyl-[acyl-carrier protein]; (2E)-Octadecenoyl-[acp]; Hexadecenoyl-[acyl-carrier protein]; Long-chain acyl-[acyl-carrier protein]; n-7 Unsaturated acyl-[acyl-carrier protein]

## Modules complete in this genome
* beta-Oxidation, acyl-CoA synthesis (M00086)
* Fatty acid biosynthesis, elongation (M00083)

## Related pathways
* Citrate cycle (TCA cycle); Fatty acid degradation; Mycolic acid biosynthesis; beta-Alanine metabolism; Glycerolipid metabolism; Glycerophospholipid metabolism; Pyruvate metabolism; Lipoic acid metabolism
